MDP0000125317 targets (part 10 of 10)
Malus domestica, PlantRegMap

Method: promoter scan with the factor's binding motif, no further support

Genes with the motif in their promoter, continued:
MDP0000148076, MDP0000749480, MDP0000532078, MDP0000217448, MDP0000233921, MDP0000205873, MDP0000188450, MDP0000342635, MDP0000186455, MDP0000216403, MDP0000231468, MDP0000200821, MDP0000212007, MDP0000316135, MDP0000256507, MDP0000263817, MDP0000656661, MDP0000915501, MDP0000318637, MDP0000853274, MDP0000291259, MDP0000343332, MDP0000150157, MDP0000902474, MDP0000672467,
MDP0000866611, MDP0000136132, MDP0000710169, MDP0000202292, MDP0000253320, MDP0000760685, MDP0000208913, MDP0000245959, MDP0000496435, MDP0000282102, MDP0000161810, MDP0000311115, MDP0000153394, MDP0000248683, MDP0000388401, MDP0000290457, MDP0000224701, MDP0000293182, MDP0000258256, MDP0000528616, MDP0000190310, MDP0000370162, MDP0000275260, MDP0000217159, MDP0000319315,
MDP0000206198, MDP0000683899, MDP0000242927, MDP0000302858, MDP0000288678, MDP0000162123, MDP0000277069, MDP0000274348, MDP0000756448, MDP0000200675, MDP0000271874, MDP0000253733, MDP0000274556, MDP0000470688, MDP0000410037, MDP0000309521, MDP0000366693, MDP0000849148, MDP0000251984, MDP0000349581, MDP0000766106, MDP0000354199, MDP0000317628, MDP0000609966, MDP0000327253,
MDP0000180387, MDP0000681168, MDP0000155426, MDP0000186381, MDP0000154937, MDP0000894041, MDP0000313081, MDP0000214165, MDP0000310012, MDP0000095336, MDP0000385217, MDP0000313787, MDP0000215019, MDP0000359953, MDP0000289351, MDP0000177475, MDP0000158447, MDP0000413935, MDP0000288369, MDP0000143129, MDP0000010844, MDP0000783528, MDP0000528470, MDP0000207314, MDP0000168101,
MDP0000195912, MDP0000129308, MDP0000255626, MDP0000853654, MDP0000141773, MDP0000237668, MDP0000330240, MDP0000183662, MDP0000652198, MDP0000205181, MDP0000758548, MDP0000296261, MDP0000292367, MDP0000174894, MDP0000248690, MDP0000280463, MDP0000722337, MDP0000357157, MDP0000255715, MDP0000139912, MDP0000870142, MDP0000259167, MDP0000208090, MDP0000308968, MDP0000149973,
MDP0000659853, MDP0000138752, MDP0000195091, MDP0000352616, MDP0000145104, MDP0000294384, MDP0000200842, MDP0000493891, MDP0000134204, MDP0000139962, MDP0000122641, MDP0000318858, MDP0000208434, MDP0000576040, MDP0000531313, MDP0000257840, MDP0000254795, MDP0000392338, MDP0000274576, MDP0000195030, MDP0000319231, MDP0000198015, MDP0000232447, MDP0000715375, MDP0000188626,
MDP0000275314, MDP0000882108, MDP0000216342, MDP0000539485, MDP0000140449, MDP0000526036, MDP0000540917, MDP0000370413, MDP0000312610, MDP0000243549, MDP0000354168, MDP0000427753, MDP0000258210, MDP0000237553, MDP0000346782, MDP0000245646, MDP0000219818, MDP0000147678, MDP0000666771, MDP0000202432, MDP0000238475, MDP0000470887, MDP0000195070, MDP0000236423, MDP0000181246,
MDP0000307853, MDP0000158853, MDP0000268406, MDP0000289917, MDP0000140106, MDP0000191154, MDP0000190529, MDP0000190335, MDP0000153096, MDP0000243987, MDP0000199487, MDP0000202412, MDP0000214746, MDP0000425135, MDP0000160172, MDP0000307271, MDP0000876630, MDP0000131953, MDP0000218960, MDP0000252182, MDP0000825399, MDP0000091064, MDP0000309240, MDP0000266782, MDP0000153356,
MDP0000817651, MDP0000063674, MDP0000152564, MDP0000282600, MDP0000120008, MDP0000334586, MDP0000206187, MDP0000551048, MDP0000172391, MDP0000522795, MDP0000217096, MDP0000136240, MDP0000289686, MDP0000659184, MDP0000138306, MDP0000144125, MDP0000199969, MDP0000292099, MDP0000187156, MDP0000134352, MDP0000247661, MDP0000797194, MDP0000298804, MDP0000130219, MDP0000319105,
MDP0000214334, MDP0000307080, MDP0000737765, MDP0000703330, MDP0000216521, MDP0000141686, MDP0000552270, MDP0000333084, MDP0000130987, MDP0000723073, MDP0000215889, MDP0000185350, MDP0000319681, MDP0000125368, MDP0000746790, MDP0000274774, MDP0000385787, MDP0000713887, MDP0000141727, MDP0000328817, MDP0000906935, MDP0000269361, MDP0000369295, MDP0000293619, MDP0000164000,
MDP0000319522, MDP0000310886, MDP0000259342, MDP0000585524, MDP0000229926, MDP0000320961, MDP0000123446, MDP0000086327, MDP0000185253, MDP0000139362, MDP0000166642, MDP0000359363, MDP0000175067, MDP0000355032, MDP0000188831, MDP0000174004, MDP0000152155, MDP0000143717, MDP0000146709, MDP0000307340, MDP0000213147, MDP0000309902, MDP0000285927, MDP0000147060, MDP0000352395,
MDP0000783692, MDP0000457620, MDP0000156236, MDP0000120364, MDP0000321770, MDP0000127502, MDP0000455844, MDP0000941353, MDP0000500503, MDP0000516991, MDP0000154438, MDP0000206034, MDP0000365600, MDP0000842796, MDP0000869980, MDP0000299379, MDP0000364214, MDP0000260251, MDP0000191626, MDP0000192825, MDP0000555198, MDP0000317660, MDP0000141416, MDP0000683796, MDP0000141893,
MDP0000620990, MDP0000201030, MDP0000172936, MDP0000145637, MDP0000209238, MDP0000942545, MDP0000287146, MDP0000208026, MDP0000128468, MDP0000509532, MDP0000258046, MDP0000181941, MDP0000290720, MDP0000456232, MDP0000129193, MDP0000138847, MDP0000231522, MDP0000203318, MDP0000269859, MDP0000298312, MDP0000255255, MDP0000445391, MDP0000291654, MDP0000286321, MDP0000144391,
MDP0000332896, MDP0000329194, MDP0000323911, MDP0000132186, MDP0000296777, MDP0000207220, MDP0000188909, MDP0000915138, MDP0000350192, MDP0000358038, MDP0000141774, MDP0000247769, MDP0000680017, MDP0000204597, MDP0000295270, MDP0000120231, MDP0000220246, MDP0000530206, MDP0000906845, MDP0000322091, MDP0000196937, MDP0000520807, MDP0000162763, MDP0000296057, MDP0000275079,
MDP0000746564, MDP0000124900, MDP0000243758, MDP0000353280, MDP0000786569, MDP0000407448, MDP0000596991, MDP0000205601, MDP0000280382, MDP0000224017, MDP0000429252, MDP0000290184, MDP0000634676, MDP0000773502, MDP0000154138, MDP0000285566, MDP0000296416, MDP0000169200, MDP0000328060, MDP0000547143, MDP0000258116, MDP0000425438, MDP0000312162, MDP0000523602, MDP0000668373,
MDP0000210572, MDP0000243603, MDP0000234336, MDP0000553264, MDP0000134513, MDP0000297929, MDP0000329654, MDP0000231216, MDP0000335223, MDP0000368279, MDP0000322240, MDP0000265796, MDP0000498524, MDP0000462809, MDP0000501473, MDP0000173446, MDP0000294568, MDP0000316943, MDP0000519674, MDP0000924612, MDP0000795703, MDP0000382336, MDP0000171697, MDP0000559292, MDP0000092978,
MDP0000189961, MDP0000285476, MDP0000241632, MDP0000894066, MDP0000130647, MDP0000354088, MDP0000148411, MDP0000169312, MDP0000230829, MDP0000156082, MDP0000149028, MDP0000258393, MDP0000577563, MDP0000415910, MDP0000180785, MDP0000320056, MDP0000094857, MDP0000264950, MDP0000887896, MDP0000723553, MDP0000218802, MDP0000285587, MDP0000312930, MDP0000311133, MDP0000288858,
MDP0000245153, MDP0000308349, MDP0000220131, MDP0000231671, MDP0000277088, MDP0000853568, MDP0000345457, MDP0000193295, MDP0000303601, MDP0000933306, MDP0000138527, MDP0000289768, MDP0000273852, MDP0000262349, MDP0000125141, MDP0000319911, MDP0000870648, MDP0000493881, MDP0000170524, MDP0000901478, MDP0000824381, MDP0000127596, MDP0000815270, MDP0000147957, MDP0000254582,
MDP0000324175, MDP0000164576, MDP0000782251, MDP0000345011, MDP0000231283, MDP0000146296, MDP0000265233, MDP0000653246, MDP0000933329, MDP0000315321, MDP0000136794, MDP0000190916, MDP0000139055, MDP0000477768, MDP0000193420, MDP0000668354, MDP0000261103, MDP0000401689, MDP0000352893, MDP0000249386, MDP0000362929, MDP0000231821, MDP0000184562, MDP0000688613, MDP0000509016,
MDP0000587614, MDP0000368098, MDP0000221053, MDP0000296352, MDP0000128085, MDP0000700245, MDP0000431358, MDP0000189589, MDP0000385451, MDP0000202838, MDP0000144776, MDP0000281270, MDP0000144151, MDP0000151973, MDP0000186762, MDP0000201196, MDP0000314078, MDP0000668703, MDP0000245610, MDP0000155055, MDP0000237637, MDP0000130967, MDP0000279784, MDP0000225485, MDP0000680998,
MDP0000846034, MDP0000281481, MDP0000932172, MDP0000311052, MDP0000191256, MDP0000321078, MDP0000145943, MDP0000233922, MDP0000914572, MDP0000144189, MDP0000158715, MDP0000391355, MDP0000212085, MDP0000126756, MDP0000220385, MDP0000469115, MDP0000389026, MDP0000282006, MDP0000131133, MDP0000135594, MDP0000354880, MDP0000151892, MDP0000200228, MDP0000128372, MDP0000230078,
MDP0000755424, MDP0000253698, MDP0000169076, MDP0000290635, MDP0000162311, MDP0000870496, MDP0000235068, MDP0000783818, MDP0000122376, MDP0000638355, MDP0000202436, MDP0000313132, MDP0000425270, MDP0000301800, MDP0000164862, MDP0000203903, MDP0000306176, MDP0000243322, MDP0000138204, MDP0000403091, MDP0000641838, MDP0000306580, MDP0000448827, MDP0000203443, MDP0000214748,
MDP0000307717, MDP0000178874, MDP0000199309, MDP0000410003, MDP0000218020, MDP0000932247, MDP0000259880, MDP0000124126, MDP0000289242, MDP0000179083, MDP0000168074, MDP0000813278, MDP0000208242, MDP0000177684, MDP0000774656, MDP0000300891, MDP0000335839, MDP0000511642, MDP0000252463, MDP0000217555, MDP0000169108, MDP0000244193, MDP0000566902, MDP0000137195, MDP0000737308,
MDP0000264453, MDP0000142079, MDP0000785544, MDP0000155158, MDP0000670232, MDP0000160454, MDP0000902975, MDP0000847124, MDP0000894557, MDP0000748669, MDP0000271405, MDP0000554525, MDP0000285242, MDP0000279733, MDP0000323248, MDP0000144532, MDP0000202841, MDP0000334722, MDP0000231994, MDP0000857317, MDP0000221176, MDP0000926385, MDP0000222823, MDP0000908041, MDP0000298788,
MDP0000299504, MDP0000921896, MDP0000249417, MDP0000265485, MDP0000952041, MDP0000123621, MDP0000129164, MDP0000302123, MDP0000246502, MDP0000310113, MDP0000058031, MDP0000180915, MDP0000261327, MDP0000286693, MDP0000734607, MDP0000134330, MDP0000460602, MDP0000226583, MDP0000140878, MDP0000312044, MDP0000252607, MDP0000884313, MDP0000145521, MDP0000280317, MDP0000167281,
MDP0000190438, MDP0000318040, MDP0000131115, MDP0000289400, MDP0000164620, MDP0000195759, MDP0000245149, MDP0000295058, MDP0000883805, MDP0000909752, MDP0000275284, MDP0000589665, MDP0000135668, MDP0000316929, MDP0000125814, MDP0000053169, MDP0000150328, MDP0000296520, MDP0000657246, MDP0000870956, MDP0000440796, MDP0000641254, MDP0000174999, MDP0000163448, MDP0000233836,
MDP0000200511, MDP0000218055, MDP0000353851, MDP0000204511, MDP0000172855, MDP0000267580, MDP0000256514, MDP0000927262, MDP0000210725, MDP0000303818, MDP0000856843, MDP0000447861, MDP0000288643, MDP0000237281, MDP0000422586, MDP0000185368, MDP0000263867, MDP0000632574, MDP0000261239, MDP0000268316, MDP0000743997, MDP0000835812, MDP0000234690, MDP0000129331, MDP0000232264,
MDP0000473750, MDP0000333217, MDP0000470095, MDP0000297365, MDP0000145168, MDP0000140519, MDP0000129107, MDP0000939633, MDP0000929983, MDP0000142494, MDP0000138076, MDP0000204125, MDP0000303626, MDP0000238183, MDP0000291593, MDP0000499104, MDP0000272079, MDP0000320284, MDP0000164909, MDP0000164095, MDP0000301101, MDP0000337611, MDP0000284934, MDP0000303963, MDP0000201315,
MDP0000184290, MDP0000175346, MDP0000282021, MDP0000122094, MDP0000229001, MDP0000838851, MDP0000615428, MDP0000193377, MDP0000481276, MDP0000862352, MDP0000128134, MDP0000137434, MDP0000940179, MDP0000307964, MDP0000734046, MDP0000402658, MDP0000760940, MDP0000034413, MDP0000229544, MDP0000275331, MDP0000418316, MDP0000300496, MDP0000128506, MDP0000248993, MDP0000479986,
MDP0000184922, MDP0000202281, MDP0000211135, MDP0000950062, MDP0000136977, MDP0000130373, MDP0000244230, MDP0000213846, MDP0000471588, MDP0000287866, MDP0000203552, MDP0000142348, MDP0000512850, MDP0000265131, MDP0000226019, MDP0000291093, MDP0000203683, MDP0000259616, MDP0000460433, MDP0000319973, MDP0000274002, MDP0000691266, MDP0000779067, MDP0000342589, MDP0000180538,
MDP0000264062, MDP0000296078, MDP0000226548, MDP0000280027, MDP0000169460, MDP0000911067, MDP0000332662, MDP0000320189, MDP0000247270, MDP0000493734, MDP0000235454, MDP0000839129, MDP0000147069, MDP0000282105, MDP0000835100, MDP0000485107, MDP0000173566, MDP0000209399, MDP0000461530, MDP0000130290, MDP0000299479, MDP0000834632, MDP0000177442, MDP0000217227, MDP0000543745,
MDP0000265219, MDP0000878684, MDP0000193568, MDP0000196816, MDP0000879669, MDP0000188183, MDP0000649269, MDP0000177272, MDP0000162272, MDP0000710617, MDP0000128941, MDP0000138061, MDP0000125515, MDP0000886459, MDP0000687034, MDP0000785615, MDP0000145375, MDP0000399671, MDP0000742911, MDP0000162677, MDP0000157048, MDP0000352809, MDP0000265998, MDP0000568197, MDP0000297811,
MDP0000298502, MDP0000294385, MDP0000397971, MDP0000218141, MDP0000193261, MDP0000132840, MDP0000859326, MDP0000315647, MDP0000625646, MDP0000169709, MDP0000262998, MDP0000284633, MDP0000706975, MDP0000588069, MDP0000182756, MDP0000941955, MDP0000775051, MDP0000491142, MDP0000251173, MDP0000707508, MDP0000271384, MDP0000127824, MDP0000252727, MDP0000248417, MDP0000699842,
MDP0000188199, MDP0000560620, MDP0000490696, MDP0000351627, MDP0000301545, MDP0000301892, MDP0000135043, MDP0000258831, MDP0000279807, MDP0000165656, MDP0000287232, MDP0000916064, MDP0000481249, MDP0000231490, MDP0000294203, MDP0000893073, MDP0000135084, MDP0000844719, MDP0000945492, MDP0000435722, MDP0000882402, MDP0000423589, MDP0000135159, MDP0000131094, MDP0000364657,
MDP0000163948, MDP0000755517, MDP0000215609, MDP0000141863, MDP0000206285, MDP0000680042, MDP0000290884, MDP0000286894, MDP0000771253, MDP0000221813, MDP0000265389, MDP0000889163, MDP0000119811, MDP0000441017, MDP0000193666, MDP0000230863, MDP0000299785, MDP0000286185, MDP0000216168, MDP0000121416, MDP0000277082, MDP0000865961, MDP0000158753, MDP0000165604, MDP0000179036,
MDP0000126656, MDP0000764147, MDP0000924194, MDP0000608533, MDP0000152587, MDP0000553827, MDP0000209843, MDP0000217499, MDP0000292934, MDP0000163811, MDP0000159765, MDP0000140237, MDP0000313820, MDP0000420216, MDP0000696814, MDP0000138004, MDP0000149218, MDP0000136037, MDP0000139112, MDP0000266817, MDP0000601420, MDP0000533373, MDP0000337790, MDP0000561765, MDP0000214285,
MDP0000121248, MDP0000311039, MDP0000143003, MDP0000119035, MDP0000306741, MDP0000318292, MDP0000266360, MDP0000189164, MDP0000248670, MDP0000267235, MDP0000221656, MDP0000173726, MDP0000317298, MDP0000687921, MDP0000141818, MDP0000128108, MDP0000169252, MDP0000266683, MDP0000395652, MDP0000165286, MDP0000704644, MDP0000448715, MDP0000118922, MDP0000162382, MDP0000683535,
MDP0000947647, MDP0000314207, MDP0000179216, MDP0000389244, MDP0000261742, MDP0000166441, MDP0000593150, MDP0000749757, MDP0000221920, MDP0000447651, MDP0000228166, MDP0000146047, MDP0000220160, MDP0000260287, MDP0000133817, MDP0000196263, MDP0000199107, MDP0000240001, MDP0000251490, MDP0000192271, MDP0000181826, MDP0000353900, MDP0000859597, MDP0000410683, MDP0000313533,
MDP0000756650, MDP0000216558, MDP0000495986, MDP0000268357, MDP0000772526, MDP0000236210, MDP0000795548, MDP0000130511, MDP0000360447, MDP0000119748, MDP0000265764, MDP0000562292, MDP0000260698, MDP0000611897, MDP0000304854, MDP0000122421, MDP0000277628, MDP0000837884, MDP0000285285, MDP0000322404, MDP0000168681, MDP0000345553, MDP0000216173, MDP0000174754, MDP0000569128,
MDP0000358912, MDP0000777702, MDP0000603932, MDP0000896511, MDP0000167456, MDP0000209319, MDP0000214577, MDP0000140702, MDP0000258171, MDP0000228255, MDP0000128021, MDP0000251759, MDP0000125430, MDP0000169491, MDP0000149416, MDP0000665386, MDP0000301908, MDP0000122452, MDP0000788793, MDP0000127993, MDP0000405576, MDP0000145279, MDP0000139624, MDP0000854686, MDP0000179781,
MDP0000665501, MDP0000142804, MDP0000902585, MDP0000575879, MDP0000279205, MDP0000270344, MDP0000292312, MDP0000276146, MDP0000243554, MDP0000356564, MDP0000299095, MDP0000561267, MDP0000247251, MDP0000172208, MDP0000181297, MDP0000237666, MDP0000170017, MDP0000209424, MDP0000120191, MDP0000337918, MDP0000133715, MDP0000257010, MDP0000260159, MDP0000250737, MDP0000214879,
MDP0000230475, MDP0000940086, MDP0000160600, MDP0000183239, MDP0000291352, MDP0000507227, MDP0000329942, MDP0000752979, MDP0000259922, MDP0000127019, MDP0000254335, MDP0000156522, MDP0000933110, MDP0000292904, MDP0000150916, MDP0000208822, MDP0000151521, MDP0000123817, MDP0000944281, MDP0000637607, MDP0000749099, MDP0000345239, MDP0000286949, MDP0000342158, MDP0000150863,
MDP0000124684, MDP0000354161, MDP0000201070, MDP0000877582, MDP0000377084, MDP0000455727, MDP0000465728, MDP0000367074, MDP0000913740, MDP0000160444, MDP0000650457, MDP0000787720, MDP0000218723, MDP0000226531, MDP0000273574, MDP0000339995, MDP0000209700, MDP0000221167, MDP0000162784, MDP0000591257, MDP0000939914, MDP0000150996, MDP0000303567, MDP0000272510, MDP0000276272,
MDP0000298354, MDP0000250085, MDP0000153029, MDP0000298101, MDP0000207245, MDP0000313504, MDP0000293580, MDP0000188553, MDP0000322606, MDP0000240828, MDP0000183342, MDP0000162197, MDP0000186874, MDP0000235688, MDP0000203982, MDP0000201271, MDP0000366022, MDP0000230239, MDP0000863745, MDP0000920404, MDP0000207283, MDP0000301590, MDP0000144744, MDP0000151862, MDP0000727008,
MDP0000148186, MDP0000156188, MDP0000213755, MDP0000358565, MDP0000222559, MDP0000322439, MDP0000282274, MDP0000783350, MDP0000769597, MDP0000251330, MDP0000336114, MDP0000320884, MDP0000325868, MDP0000240239, MDP0000187703, MDP0000586251, MDP0000215367, MDP0000344717, MDP0000201845, MDP0000225463, MDP0000187194, MDP0000146703, MDP0000228472, MDP0000380269, MDP0000372663,
MDP0000196054, MDP0000245560, MDP0000172088, MDP0000274988, MDP0000167338, MDP0000670847, MDP0000237927, MDP0000454404, MDP0000354023, MDP0000237209, MDP0000236994, MDP0000780947, MDP0000575203, MDP0000548003, MDP0000337931, MDP0000319827, MDP0000160883, MDP0000189778, MDP0000361139, MDP0000296165, MDP0000254103, MDP0000441757, MDP0000281389, MDP0000351717, MDP0000265595,
MDP0000165593, MDP0000619284, MDP0000269585, MDP0000261874, MDP0000452378, MDP0000220633, MDP0000938713, MDP0000193908, MDP0000809360, MDP0000208069, MDP0000222098, MDP0000304784, MDP0000282848, MDP0000182589, MDP0000939414, MDP0000274859, MDP0000242154, MDP0000317524, MDP0000222749, MDP0000270746, MDP0000122824, MDP0000560268, MDP0000410579, MDP0000266661, MDP0000762756,
MDP0000357782, MDP0000661960, MDP0000173106, MDP0000244172, MDP0000171759, MDP0000228054, MDP0000293637, MDP0000380299, MDP0000332899, MDP0000871667, MDP0000853065, MDP0000359751, MDP0000656802, MDP0000238019, MDP0000124535, MDP0000200740, MDP0000247791, MDP0000222717, MDP0000200973, MDP0000249581, MDP0000145938, MDP0000355531, MDP0000228772, MDP0000252922, MDP0000327633,
MDP0000138057, MDP0000245384, MDP0000271887, MDP0000271826, MDP0000322590, MDP0000178081, MDP0000129357, MDP0000320512, MDP0000175796, MDP0000264109, MDP0000875654, MDP0000284572, MDP0000281415, MDP0000278354, MDP0000945325, MDP0000294379, MDP0000306372, MDP0000140678, MDP0000294163, MDP0000255282, MDP0000917655, MDP0000378585, MDP0000656775, MDP0000840947, MDP0000279515,
MDP0000542713, MDP0000249384, MDP0000225862, MDP0000039464, MDP0000305544, MDP0000240256, MDP0000129412, MDP0000143276, MDP0000313786, MDP0000294127, MDP0000543782, MDP0000154950, MDP0000178745, MDP0000224969, MDP0000213907, MDP0000144960, MDP0000646467, MDP0000694624, MDP0000188237, MDP0000849870, MDP0000365970, MDP0000158963, MDP0000416323, MDP0000573331, MDP0000262381,
MDP0000699051, MDP0000642260, MDP0000138296, MDP0000238100, MDP0000128541, MDP0000169071, MDP0000127609, MDP0000233865, MDP0000252110, MDP0000929634, MDP0000304231, MDP0000114901, MDP0000186857, MDP0000844351, MDP0000299112, MDP0000204084, MDP0000188386, MDP0000810883, MDP0000293903, MDP0000320656, MDP0000630281, MDP0000694848, MDP0000265719, MDP0000582585, MDP0000179656,
MDP0000535247, MDP0000201831, MDP0000179406, MDP0000348118, MDP0000157110, MDP0000293582, MDP0000934046, MDP0000180849, MDP0000158047, MDP0000153419, MDP0000772055, MDP0000140162, MDP0000213572, MDP0000184424, MDP0000205018, MDP0000283768, MDP0000632215, MDP0000229742, MDP0000264909, MDP0000825508, MDP0000349972, MDP0000869125, MDP0000247878, MDP0000794316, MDP0000133407,
MDP0000208942, MDP0000868452, MDP0000332394, MDP0000563165, MDP0000308757, MDP0000346170, MDP0000222159, MDP0000314667, MDP0000149471, MDP0000140680, MDP0000191683, MDP0000526864, MDP0000179301, MDP0000839291, MDP0000269351, MDP0000237640, MDP0000211868, MDP0000796668, MDP0000184738, MDP0000245344, MDP0000231512, MDP0000394412, MDP0000223175, MDP0000208601, MDP0000254206,
MDP0000366551, MDP0000671040, MDP0000868372, MDP0000359386, MDP0000532327, MDP0000202140, MDP0000243475, MDP0000208730, MDP0000467244, MDP0000910895, MDP0000315537, MDP0000250518, MDP0000546892, MDP0000315531, MDP0000176324, MDP0000531557, MDP0000125113, MDP0000196867, MDP0000123370, MDP0000123823, MDP0000280974, MDP0000638375, MDP0000213633, MDP0000175827, MDP0000318431,
MDP0000473182, MDP0000223726, MDP0000135262, MDP0000195025, MDP0000188716, MDP0000185304, MDP0000252440, MDP0000308676, MDP0000781098, MDP0000250977, MDP0000179705, MDP0000154499, MDP0000156682, MDP0000271349, MDP0000200600, MDP0000182487, MDP0000245264, MDP0000249966, MDP0000163248, MDP0000237685, MDP0000762733, MDP0000240094, MDP0000888928, MDP0000847267, MDP0000153688,
MDP0000353935, MDP0000167214, MDP0000143829, MDP0000273384, MDP0000270807, MDP0000169775, MDP0000358158, MDP0000282292, MDP0000119387, MDP0000451172, MDP0000221476, MDP0000209464, MDP0000903428, MDP0000228070, MDP0000666991, MDP0000194141, MDP0000301919, MDP0000401322, MDP0000196982, MDP0000265706, MDP0000266288, MDP0000312449, MDP0000033669, MDP0000300805, MDP0000808664,
MDP0000311587, MDP0000154312, MDP0000192867, MDP0000248494, MDP0000169093, MDP0000824961, MDP0000318306, MDP0000301368, MDP0000297978, MDP0000180763, MDP0000293971, MDP0000134703, MDP0000343877, MDP0000318553, MDP0000140249, MDP0000212191, MDP0000709705, MDP0000253764, MDP0000290079, MDP0000195781, MDP0000131170, MDP0000244038, MDP0000325851, MDP0000812209, MDP0000592852,
MDP0000539501, MDP0000144735, MDP0000176892, MDP0000307867, MDP0000267643, MDP0000403302, MDP0000138960, MDP0000387189, MDP0000420088, MDP0000287183, MDP0000400679, MDP0000261131, MDP0000909869, MDP0000384250, MDP0000921828, MDP0000351085, MDP0000198874, MDP0000156202, MDP0000355769, MDP0000212468, MDP0000218248, MDP0000821128, MDP0000364275, MDP0000262682, MDP0000212359,
MDP0000193011, MDP0000404409, MDP0000196894, MDP0000143742, MDP0000261432, MDP0000139087, MDP0000827937, MDP0000310787, MDP0000252372, MDP0000210404, MDP0000163572, MDP0000266730, MDP0000286969, MDP0000464852, MDP0000190531, MDP0000421953, MDP0000653471, MDP0000306612, MDP0000661138, MDP0000594632, MDP0000126098, MDP0000933785, MDP0000221964, MDP0000191806, MDP0000142045,
MDP0000163618, MDP0000222279, MDP0000279686, MDP0000144113, MDP0000237340, MDP0000236542, MDP0000364139, MDP0000207348, MDP0000287482, MDP0000213757, MDP0000239147, MDP0000330348, MDP0000318588, MDP0000861928, MDP0000356700, MDP0000154470, MDP0000727700, MDP0000309906, MDP0000761391, MDP0000545759, MDP0000314968, MDP0000767337, MDP0000210279, MDP0000849067, MDP0000357776,
MDP0000201700, MDP0000153313, MDP0000250658, MDP0000257862, MDP0000354364, MDP0000207731, MDP0000314156, MDP0000120038, MDP0000402444, MDP0000201078, MDP0000138626, MDP0000692293, MDP0000274554, MDP0000159846, MDP0000603338, MDP0000155386, MDP0000205497, MDP0000261618, MDP0000345090, MDP0000294222, MDP0000807347, MDP0000155746, MDP0000199198, MDP0000208614, MDP0000257021,
MDP0000296512, MDP0000306710, MDP0000235734, MDP0000570859, MDP0000788686, MDP0000586314, MDP0000137672, MDP0000902533, MDP0000337136, MDP0000927779, MDP0000273828, MDP0000302445, MDP0000193201, MDP0000838395, MDP0000659962, MDP0000165524, MDP0000201639, MDP0000262822, MDP0000095375, MDP0000855950, MDP0000213223, MDP0000193560, MDP0000169087, MDP0000182493, MDP0000298073,
MDP0000244982, MDP0000686192, MDP0000203952, MDP0000301224, MDP0000887949, MDP0000175834, MDP0000789339, MDP0000778056, MDP0000452125, MDP0000145543, MDP0000257867, MDP0000262029, MDP0000258944, MDP0000705890, MDP0000449494, MDP0000235119, MDP0000309505, MDP0000323739, MDP0000259773, MDP0000599845, MDP0000621946, MDP0000309155, MDP0000217670, MDP0000162935, MDP0000337084,
MDP0000136652, MDP0000201174, MDP0000302168, MDP0000256746, MDP0000254017, MDP0000217355, MDP0000337735, MDP0000315075, MDP0000154322, MDP0000897742, MDP0000247173, MDP0000330834, MDP0000812230, MDP0000249133, MDP0000271360, MDP0000201112, MDP0000145764, MDP0000776374, MDP0000672840, MDP0000920793, MDP0000801284, MDP0000309881, MDP0000543908, MDP0000894204, MDP0000358881,
MDP0000850178, MDP0000322576, MDP0000806350, MDP0000136373, MDP0000429251, MDP0000273477, MDP0000336281, MDP0000142242, MDP0000217637, MDP0000294847, MDP0000705244, MDP0000178055, MDP0000257135, MDP0000299890, MDP0000179421, MDP0000010610, MDP0000279713, MDP0000847422, MDP0000707738, MDP0000247100, MDP0000294661, MDP0000319171, MDP0000214200, MDP0000129786, MDP0000188893,
MDP0000127054, MDP0000416692, MDP0000129618, MDP0000594906, MDP0000229894, MDP0000756784, MDP0000163822, MDP0000508371, MDP0000422421, MDP0000373126, MDP0000627355, MDP0000207630, MDP0000135469, MDP0000254473, MDP0000171688, MDP0000173565, MDP0000160526, MDP0000201554, MDP0000777008, MDP0000167646, MDP0000195502, MDP0000207712, MDP0000321553, MDP0000244504, MDP0000207099,
MDP0000205617, MDP0000341605, MDP0000236311, MDP0000348293, MDP0000808066, MDP0000639820, MDP0000315478, MDP0000756536, MDP0000235513, MDP0000317729, MDP0000321387, MDP0000148894, MDP0000852549, MDP0000262032, MDP0000241976, MDP0000220506, MDP0000612456, MDP0000136096, MDP0000213321, MDP0000785223, MDP0000494323, MDP0000841618, MDP0000152387, MDP0000556302, MDP0000279204,
MDP0000527809, MDP0000167424, MDP0000765411, MDP0000130802, MDP0000166425, MDP0000272135, MDP0000212958, MDP0000125975, MDP0000153630, MDP0000290919, MDP0000125700, MDP0000189635, MDP0000446914, MDP0000920401, MDP0000193502, MDP0000120885, MDP0000291300, MDP0000292791, MDP0000359885, MDP0000087056, MDP0000155747, MDP0000227588, MDP0000284310, MDP0000208173, MDP0000558366,
MDP0000240673, MDP0000271775, MDP0000119422, MDP0000170937, MDP0000183156, MDP0000264408, MDP0000585959, MDP0000133028, MDP0000936748, MDP0000151118, MDP0000755511, MDP0000596661, MDP0000202145, MDP0000119386, MDP0000232228, MDP0000241847, MDP0000264529, MDP0000254431, MDP0000557352, MDP0000123811, MDP0000139977, MDP0000312788, MDP0000211684, MDP0000354278, MDP0000237821,
MDP0000215498, MDP0000303142, MDP0000223397, MDP0000175151, MDP0000825978, MDP0000293071, MDP0000131602, MDP0000655909, MDP0000235711, MDP0000296805, MDP0000161386, MDP0000150749, MDP0000164422, MDP0000730308, MDP0000336343, MDP0000306931, MDP0000296554, MDP0000299324, MDP0000248505, MDP0000537360, MDP0000288215, MDP0000322264, MDP0000150861, MDP0000254384, MDP0000256998,
MDP0000391241, MDP0000868649, MDP0000865079, MDP0000120510, MDP0000233373, MDP0000275058, MDP0000494650, MDP0000312404, MDP0000318887, MDP0000173807, MDP0000289193, MDP0000229405, MDP0000239950, MDP0000493714, MDP0000189696, MDP0000283158, MDP0000396858, MDP0000678279, MDP0000130493, MDP0000287199, MDP0000149653, MDP0000196436, MDP0000768530, MDP0000224219, MDP0000779572,
MDP0000195996, MDP0000851699, MDP0000303763, MDP0000269421, MDP0000217985, MDP0000393709
